AMP biosynthesis via de novo pathway in Leptospirillum ferrooxidans C2-3

Class: Purine metabolism. Proteins placed by automatic annotation (unreviewed entries).

Sub-pathway: AMP from IMP
Step 1 of 2: adenylosuccinate synthase (EC 6.3.4.4). Genes: purA (LFE_2059, I0IR34)
  IMP + L-aspartate + GTP = N(6)-(1,2-dicarboxyethyl)-AMP + GDP + phosphate + 2 H(+) [RHEA:15753]
Step 2 of 2: adenylosuccinate lyase (EC 4.3.2.2). Genes: LFE_1142 (I0INI4)
  (2S)-2-[5-amino-1-(5-phospho-beta-D-ribosyl)imidazole-4-carboxamido]succinate = 5-amino-1-(5-phospho-beta-D-ribosyl)imidazole-4-carboxamide + fumarate [RHEA:23920]
  N(6)-(1,2-dicarboxyethyl)-AMP = fumarate + AMP [RHEA:16853]
